(S)-allantoin degradation in Pseudomonas brassicae

Class: Nitrogen metabolism. Proteins placed by automatic annotation (unreviewed entries).

Member: ureidoglycolate lyase (EC 4.3.2.3). Genes: allA (G3436_19860, A0A6B3P1E2)
  (S)-ureidoglycolate = urea + glyoxylate [RHEA:11304]
